Organism: Gelidibacter gilvus. Proteins placed by automatic annotation (unreviewed entries).

Sub-pathway: thiamine phosphate from 4-amino-2-methyl-5-diphosphomethylpyrimidine and 4-methyl-5-(2-phosphoethyl)-thiazole
Step 1 of 1: thiamine phosphate synthase (EC 2.5.1.3). Genes: thiE (ESZ48_15200, A0A4Q0XDC9), thiE (ESZ48_04775, A0A4Q0XIA9)
  2-[(2R,5Z)-2-carboxy-4-methylthiazol-5(2H)-ylidene]ethyl phosphate + 4-amino-2-methyl-5-(diphosphooxymethyl)pyrimidine + 2 H(+) = thiamine phosphate + CO2 + diphosphate [RHEA:47844]
  4-methyl-5-(2-phosphooxyethyl)-thiazole + 4-amino-2-methyl-5-(diphosphooxymethyl)pyrimidine + H(+) = thiamine phosphate + diphosphate [RHEA:22328]
  2-(2-carboxy-4-methylthiazol-5-yl)ethyl phosphate + 4-amino-2-methyl-5-(diphosphooxymethyl)pyrimidine + 2 H(+) = thiamine phosphate + CO2 + diphosphate [RHEA:47848]

Sub-pathway: thiamine diphosphate from thiamine phosphate
Step 1 of 1: thiamine-phosphate kinase (EC 2.7.4.16). Genes: thiL (ESZ48_02135, A0A4Q0XKZ9)
  thiamine phosphate + ATP = thiamine diphosphate + ADP [RHEA:15913]

Not placed at a step:
Member: phosphomethylpyrimidine synthase (EC 4.1.99.17). Genes: thiC (ESZ48_15215, A0A4Q0XEA2)
  5-amino-1-(5-phospho-beta-D-ribosyl)imidazole + S-adenosyl-L-methionine = 4-amino-2-methyl-5-(phosphooxymethyl)pyrimidine + CO + 5'-deoxyadenosine + formate + L-methionine + 3 H(+) [RHEA:24840]
Member: thiazole synthase (EC 2.8.1.10). Genes: thiG (ESZ48_15195, A0A4Q0XG95)
  [ThiS sulfur-carrier protein]-C-terminal-Gly-aminoethanethioate + 2-iminoacetate + 1-deoxy-D-xylulose 5-phosphate = [ThiS sulfur-carrier protein]-C-terminal Gly-Gly + 2-[(2R,5Z)-2-carboxy-4-methylthiazol-5(2H)-ylidene]ethyl phosphate + 2 H2O + H(+) [RHEA:26297]

Pathway: thiamine diphosphate biosynthesis (cofactor biosynthesis) in Gelidibacter gilvus.
